arachidonate biosynthesis IV (8-detaturase, lower eukaryotes)

Organism: Rosa chinensis
Source: RchinensisCyc enzyme list, placed on PMN pathways by enzyme name (computationally predicted pathway/genome database)

Steps:
1. malonyl-CoA + linoleoyl-CoA + H+ => (11Z,14Z)-3-oxoicosadienoyl-CoA + CO2 + coenzyme A (EC 2.3.1.199; RXN-16094)
   enzyme: (11Z,14Z)-3-oxoicosadienoyl-CoA synthase, encoded by RcHm_v2.0_Chr6g0300401
2. (11Z,14Z)-3-oxoicosadienoyl-CoA + NADPH + H+ => (3R)-hydroxy-(11Z,14Z)-icosa-11,14-dienoyl-CoA + NADP+ (EC 1.1.1.330; RXN-16095)
   no enzyme is linked to this step in the database
3. (3R)-hydroxy-(11Z,14Z)-icosa-11,14-dienoyl-CoA => (2E, 11Z,14Z)-icosa-2,11,14-trienoyl-CoA + H2O (EC 4.2.1.134; RXN-16096)
   no enzyme is linked to this step in the database
4. (2E, 11Z,14Z)-icosa-2,11,14-trienoyl-CoA + NADPH + H+ => (11Z,14Z)-icosa-11,14-dienoyl-CoA + NADP+ (EC 1.3.1.93; RXN-16097)
   no enzyme is linked to this step in the database
5. (11Z,14Z)-icosa-11,14-dienoyl-CoA + a glycerolipid => a [glycerolipid]-(11Z,14Z)-icosa-11,14-dienoate + coenzyme A (EC 2.3.1; RXN-16098)
   no enzyme is linked to this step in the database
6. a [glycerolipid]-(11Z,14Z)-icosa-11,14-dienoate + dioxygen + 2 ferrocytochrome b5 + 2 H+ => a [glycerolipid]-di-homo-γ-linolenate + 2 H2O + 2 ferricytochrome b5 (EC 1.14.19.4; RXN-16099)
   enzyme: icosadienoyl-lipid 8-desaturase, encoded by RcHm_v2.0_Chr6g0311061
7. a [glycerolipid]-di-homo-γ-linolenate + 2 ferrocytochrome b5 + dioxygen + 2 H+ => a [glycerolipid]-arachidonate + 2 ferricytochrome b5 + 2 H2O (EC 1.14.19.30; RXN-8346)
   no enzyme is linked to this step in the database

Genes (2): RcHm_v2.0_Chr6g0300401, RcHm_v2.0_Chr6g0311061

Identifier: PWY-7601
Pathway class: Arachidonate Biosynthesis
Evidence in the reference record: computational

Summary (from the reference record of this pathway):
Summary from MetaCyc:

General Background

Long-chain polyunsaturated fatty acids (PUFAs) are fatty acid that have 13 or more carbon atoms and contain more than one double bond in their backbone. Mammals require PUFAs, and most can convert certain PUFAs to other forms, but all mammals depend on certain PUFAs in their diet. Those are called essential fatty acids, and are classified as either ω3 or ω6 fatty acids, depending on the distance of the last double bond from the end of the molecule.

PUFAs are not commonly found in higher plants, which typically produce saturated and mono-unsaturated long chain fatty acids as common constituents of their lipids. They are produced by many algae, lower ukaryotes, mosses and ferns, where they are found in all major glycerol lipids and represent major constituents of membranes [PMID 16728405]. They are also produced by some marine bacteria that are adapted to cold temperatures and high pressure.

Arachidonate (arachidonic acid) is a polyunsaturated ω-6 fatty acid with a 20-carbon chain and four cis-double bonds. It is produced de novo at high levels by mosses, by some lower eukaryotes (e.g. Euglena), and by some marine bacteria adapted to low temperatures and high pressures.

About this Pathway

The most common arachidonate synthesis pathway is the 6-desaturase/Δ6-elongase pathway, in which linoleate is first desaturated by a 6-desaturase to yield γ-linolenate, followed by a Δ6-elongation to produce di-homo-γ-linolenate and a second desaturation by a 5-desaturase to form arachidonate (see for example arachidonate biosynthesis I (6-desaturase, lower eukaryotes)). However, some of the organisms that produce arachidonate lack a 6-desaturase and utilize an alternative pathway that includes a Δ9 elongase and an 8-desaturase, as described in this pathway [PMID 10328826].

The Δ8 pathway has been described in the ciliated protozoan Tetrahymena pyriformis [PMID 5961271], in the soil amoebae Acanthamoeba sp. [PMID 4309952], in euglenoid species [PMID 14216427] and in the microalga Rebecca salina [PMID 17291553]. Interestingly, it has also been described in rat and human testis ([PMID 588579, 459715], but not in healthy breast tissue or brain.

See also icosapentaenoate biosynthesis V (8-desaturase, lower eukaryotes).
